MapMan bin: Nutrient uptake > metal homeostasis > iron > regulation > bHLH-Ib-class iron/copper homeostasis regulator
Species: Chenopodium quinoa
Database: MapMan bin assignment (PLAZA 5.0)
Identifier: 25.4.2.1.6
Parent bin: Nutrient uptake > metal homeostasis > iron > regulation

Genes assigned to this bin (8):
- AUR62030330
- LOC110707462 (transcription factor bHLH101-like)
- LOC110733009 (transcription factor bHLH160-like)
- AUR62030326
- AUR62018341
- AUR62017199
- LOC110734262 (transcription factor bHLH160-like)
- LOC110707446 (transcription factor bHLH101-like)
